One subsystem of EMBL GEMs Microbulbifer marinus CGMCC 1 10657, a genome-scale metabolic model of Microbulbifer marinus CGMCC 1 10657: 3 reactions and 3 genes.
The model file names no subsystems; reactions are grouped by the subsystem or pathway that their identifiers have in BiGG, VMH, KEGG or MetaCyc, so a group may be only a fragment of its pathway.

- NAD+ + R Acetoin → H+ + NADH + Diacetyl in the cytosol. Acetoin dehydrogenase (EC 1.1.1.303), encoded by WP_091391239.1.
- NADP+ + R Acetoin → H+ + NADPH + Diacetyl in the cytosol. Acetoin dehydrogenase, encoded by WP_091391239.1.
- CO2 + H2O ⇌ H+ + Bicarbonate in the cytosol. HCO3 equilibration reaction (EC 4.2.1.1), encoded by WP_091386413.1 or WP_091389777.1 (can also be spontaneous).

Genes: WP_091391239.1, WP_091386413.1, WP_091389777.1

Subsystem: Butanoate metabolism